Organism: Veillonella seminalis ACS-216-V-Col6b. Proteins placed by automatic annotation (unreviewed entries).

Sub-pathway: sirohydrochlorin from precorrin-2
Step 1 of 1: precorrin-2 dehydrogenase (EC 1.3.1.76). Genes: HMPREF9282_01404 (K9D1B8)
  precorrin-2 + NAD(+) = sirohydrochlorin + NADH + 2 H(+) [RHEA:15613]

Pathway: siroheme biosynthesis (porphyrin-containing compound metabolism) in Veillonella seminalis ACS-216-V-Col6b.
